# Other glycan degradation - Geobacillus kaustophilus
KEGG pathway gka00511
Organism: Geobacillus kaustophilus (Prokaryotes > Bacteria > Bacilli > Geobacillus)
Projected from a reference pathway through KEGG orthologs, so not all of it need apply to this organism.
Class: Metabolism > Glycan biosynthesis and metabolism

Genes:
GK1902: alpha-D-mannosidase [K01191; EC 3.2.1.24]
